Organism: Nocardioides panzhihuensis. Proteins placed by automatic annotation (unreviewed entries).

Sub-pathway: GMP from XMP (L-Gln route)
Step 1 of 1: GMP synthase (glutamine-hydrolyzing) (EC 6.3.5.2). Genes: guaA (BJ988_005791, A0A7Z0DT28)
  XMP + L-glutamine + ATP + H2O = GMP + L-glutamate + AMP + diphosphate + 2 H(+) [RHEA:11680]

Pathway: GMP biosynthesis (purine metabolism) in Nocardioides panzhihuensis.
